Organism: Cellulomonas gilvus ATCC 13127. Proteins placed by automatic annotation (unreviewed entries).

Sub-pathway: chorismate from D-erythrose 4-phosphate and phosphoenolpyruvate
Step 1 of 7: 3-deoxy-7-phosphoheptulonate synthase (EC 2.5.1.54). Genes: Celgi_1436 (F8A3Q2)
  D-erythrose 4-phosphate + phosphoenolpyruvate + H2O = 7-phospho-2-dehydro-3-deoxy-D-arabino-heptonate + phosphate [RHEA:14717]
Step 2 of 7: 3-dehydroquinate synthase (EC 4.2.3.4). Genes: aroB (Celgi_1796, F8A6U9)
  7-phospho-2-dehydro-3-deoxy-D-arabino-heptonate = 3-dehydroquinate + phosphate [RHEA:21968]
Step 3 of 7: 3-dehydroquinate dehydratase (EC 4.2.1.10). Genes: aroQ (Celgi_1795, F8A6U8)
  3-dehydroquinate = 3-dehydroshikimate + H2O [RHEA:21096]
Step 5 of 7: shikimate kinase (EC 2.7.1.71). Genes: aroK (Celgi_1797, F8A6V0)
  shikimate + ATP = 3-phosphoshikimate + ADP + H(+) [RHEA:13121]
Step 6 of 7: 3-phosphoshikimate 1-carboxyvinyltransferase (EC 2.5.1.19). Genes: aroA (Celgi_2347, F8A1G3)
  3-phosphoshikimate + phosphoenolpyruvate = 5-O-(1-carboxyvinyl)-3-phosphoshikimate + phosphate [RHEA:21256]
Step 7 of 7: chorismate synthase (EC 4.2.3.5). Genes: aroC (Celgi_1799, F8A6V2)
  5-O-(1-carboxyvinyl)-3-phosphoshikimate = chorismate + phosphate [RHEA:21020]

Not placed at a step:
Other members. Genes: Celgi_1608 (F8A516)

Pathway: chorismate biosynthesis (metabolic intermediate biosynthesis) in Cellulomonas gilvus ATCC 13127.
